Cationic antimicrobial peptide (CAMP) resistance - Malaciobacter mytili
KEGG pathway amyt01503
Organism: Malaciobacter mytili (Prokaryotes > Bacteria > Campylobacterota > Malaciobacter)
Projected from a reference pathway through KEGG orthologs, so not all of it need apply to this organism.
Class: Human Diseases > Drug resistance: antimicrobial

[Interactions and regulation (reference wiring, genes placed by orthology)]
* AMYT_0796 [acrA]/AMYT_1304 [acrA] binds AMYT_1305 [acrB]/AMYT_1880 [acrB].
* The complex of AMYT_0796 [acrA]/AMYT_1304 [acrA] + AMYT_1305 [acrB]/AMYT_1880 [acrB] binds AMYT_0567 [tolC] group (AMYT_0567 [tolC], AMYT_0735 [tolC], AMYT_0798 [tolC], AMYT_1303 [tolC], AMYT_1881 [tolC], AMYT_1886 [tolC], AMYT_2412 [tolC]).
* lpxA activates KDO2-lipid A.

[Genes]
* AMYT_2762: phosphoethanolamine transferase [K03760; EC 2.7.8.43]
* AMYT_0760: N-acetylmuramoyl-L-alanine amidase [K01448; EC 3.5.1.28]
* amiA (AMYT_0842): N-acetylmuramoyl-L-alanine amidase [K01448; EC 3.5.1.28]
* htrA (AMYT_2544): periplasmic heat shock serine protease HtrA, Do family [K04771; EC 3.4.21.107]
* AMYT_0796: RND family efflux system, membrane fusion protein [K03585]
* AMYT_1304: RND family efflux system, membrane fusion protein [K03585]
* AMYT_1305: RND family efflux system, inner membrane transporter, AcrB family [K18138]
* AMYT_1880: RND family efflux system, inner membrane transporter, AcrB family [K18138]
* AMYT_0567: RND family efflux system, outer membrane channel protein, TolC family [K12340]
* AMYT_0735: hypothetical protein [K12340]
* AMYT_0798: RND family efflux system, outer membrane channel protein, TolC family [K12340]
* AMYT_1303: RND family efflux system, outer membrane channel protein, TolC family [K12340]
* AMYT_1881: RND family efflux system, outer membrane channel protein, TolC family [K12340]
* AMYT_1886: type I secretion system outer membrane protein, TolC family [K12340]
* AMYT_2412: RND family efflux system, outer membrane channel protein, TolC family [K12340]
* lpxA (AMYT_2658): UDP-N-acetylglucosamine acyltransferase [K00677; EC 2.3.1.129]
